Organism: Oryza barthii
Source: ObarthiiCyc enzyme list, placed on PMN pathways by enzyme name (computationally predicted pathway/genome database)

Reaction steps:
1. L-tyrosine + 2-oxoglutarate <=> 3-(4-hydroxyphenyl)pyruvate + L-glutamate (EC 2.6.1.1, 2.6.1.57, 2.6.1.5, 2.6.1.27)
   enzyme: tyrosine aminotransferase, encoded by OBART01G05050, OBART02G13500
2. 3-(4-hydroxyphenyl)pyruvate + dioxygen => CO2 + homogentisate (EC 1.13.11.27)
   enzyme: 4-hydroxyphenylpyruvate dioxygenase, encoded by OBART02G05190
3. dioxygen + homogentisate => H+ + 4-maleyl-acetoacetate (EC 1.13.11.5)
   enzyme: homogentisate oxygenase, encoded by OBART06G00140
4. 4-maleyl-acetoacetate => 4-fumaryl-acetoacetate (EC 5.2.1.2)
   no enzyme is linked to this step in the database
5. 4-fumaryl-acetoacetate + H2O => fumarate + acetoacetate + H+ (EC 3.7.1.2)
   enzyme: fumarylacetoacetate hydrolase, encoded by OBART02G07370

Genes (5): OBART01G05050, OBART02G13500, OBART02G05190, OBART06G00140, OBART02G07370

Pathway name: L-tyrosine degradation I

Identifier: TYRFUMCAT-PWY
Synonyms: tyrosine fumarate catabolism
Pathway class: L-tyrosine Degradation
Evidence in the reference record: computational

Summary (from the reference record of this pathway):
This pathway of L-tyrosine degradation has been characterized in mammals, some bacteria, and the fungi Aspergillus nidulans and Aspergillus fumigatus [PMID 9734339, 7568087, 15262943, 19028908] and reviewed in [PMID 15581571] and [PMID 11567547]. L-Phenylalanine degradation shares this pathway after its initial hydroxylation to L-tyrosine (see MetaCyc pathway L-phenylalanine degradation I (aerobic)). Aspergillus nidulans also degrades phenylacetate via 2-hydroxyphenylacetate to homogentisate using this pathway [PMID 7673153]. The pathway ends in intermediates of central metabolism, as indicated by the pathway links. Deficiencies of enzymes in this pathway have been associated with several human genetic disorders (as indicated in the comments for the individual enzymes in this pathway). Homogentisate is a central intermediate. In addition to being further catabolized, it can also be a biosynthetic precursor for melanins (in [PMID 8071207]), and is used by higher plants in the biosynthesis of plastoquinone and tocopherols (in [PMID 15157070] and reviewed in [PMID 15581571]) (see MetaCyc pathways plastoquinol-9 biosynthesis I and vitamin E biosynthesis (tocopherols)).

This pathway does not occur in Escherichia coli and Salmonella, which cannot utilize L-tyrosine as a carbon and energy source (McFall, E. and Newman E. G. in [Neidhardt87]). The pathway is also lacking in the yeast Saccharomyces cerevisiae which uses a limited number of carbon sources for growth, but can use most amino acids as sole nitrogen source (in [PMID 15933030]) (see MetaCyc pathways L-phenylalanine degradation II (anaerobic) and L-phenylalanine degradation III).

A variation of this pathway has been reported in some Gram positive bacteria that can degrade L-tyrosine via 2,5-dihydroxyphenylacetate (homoprotocatechuate), rather than homogentisate, to pyruvate and succinate [PMID 931949, 20216]. Another variation has been shown in the gram positive bacterium Nocardia sp. 239 which can degrade L-tyrosine to homogentisate via p-hydroxyphenylpyruvate, p-hydroxyphenylacetaldehyde, and p-hydroxyphenylacetate. D- and L-phenylalanine were similarly degraded by this organism via the corresponding non-hydroxylated compounds [deBoer88a]. There is also evidence that the yeast Yarrowia lipolytica can degrade tyrosine to homogentisate through these intermediates [PMID 11472920]. Among the archaea, however, there is little information regarding aromatic amino acid degradation, even in the well studied hyperthermophile Pyrococcus furiosus (in [PMID 15803651]), although a preliminary pathway has been proposed [PMID 8206994].
